Clusters of the STRING functional association network
Organism: Aliivibrio wodanis

Flagellar assembly: motA, motB, fliA, flhA, flhB, fliR, fliQ, fliP, fliO, fliN, fliM, fliL, fliK, fliI, fliH, fliG, fliF, fliE, flaJ, fliDP, flaD, flaC, flaB, flaA, flgL, flgM, flgJ, flgI, flgH, flgG, flgF, flgE, flgD, flgC, flgB, flgA, flgM-2, flaF, CED72581.1
Flagellar assembly: motA, motB, fliA, flhA, flhB, fliR, fliQ, fliP, fliO, fliN, fliM, fliL, fliK, fliI, fliH, fliG, fliF, fliE, flaJ, fliDP, flgL, flgM, flgJ, flgI, flgH, flgG, flgF, flgE, flgD, flgC, flgB, flgA, flgM-2, CED72581.1
Flagellar assembly: flhA, flhB, fliR, fliQ, fliP, fliO, fliN, fliM, fliL, fliK, fliI, fliH, fliG, fliF, fliE, flaJ, fliDP, flgL, flgM, flgJ, flgI, flgH, flgG, flgF, flgE, flgD, flgC, flgB, flgA
Bacterial-type flagellum basal body, and Bacterial flagellum biogenesis: flhA, flhB, fliR, fliQ, fliP, fliN, fliM, fliI, fliH, fliG, fliF, fliE, flgJ, flgI, flgH, flgG, flgF, flgE, flgD, flgC, flgB
Bacterial-type flagellum basal body, and Amidase activity: fliN, fliM, fliI, fliH, fliG, fliF, fliE, flgJ, flgI, flgH, flgG, flgF, flgE, flgD, flgC, flgB
Bacterial-type flagellum basal body, rod, and Cytoskeletal motor activity: fliF, fliE, flgJ, flgI, flgH, flgG, flgF, flgE, flgD, flgC, flgB
Flagella basal body rod protein, and FlgD Ig-like domain: flgF, flgE, flgD, flgC, flgB
SpoA-like superfamily, and ATPase-coupled ion transmembrane transporter activity: fliN, fliM, fliI, fliH, fliG
Bacterial flagellum protein export, and Bacterial-type flagellum assembly: flhA, flhB, fliR, fliQ, fliP
GGDEF domain: CED56669.1, CED56724.1, CED56809.1, CED56810.1, CED56814.1, CED56817.1, CED56834.1, CED56844.1, CED56874.1, CED56885.1, CED56904.1, CED56916.1, CED56931.1, CED56933.1, CED56937.1, CED56977.1, CED56978.1, CED57042.1, CED57063.1, CED57205.1, CED57211.1, CED57404.1, CED57434.1, CED57451.1, CED57488.1, CED57509.1, CED57608.1, CED57729.1, CED57742.1, CED57778.1, CED57793.1, CED57816.1, CED70186.1, CED70191.1, CED70331.1, CED70436.1, CED70581.1, CED70659.1, CED70672.1, CED70843.1, CED71041.1, CED71068.1, CED71277.1, CED71285.1, CED71473.1, CED71478.1, CED71479.1, CED71482.1, CED71496.1, CED71505.1, CED71636.1, CED71677.1, CED71704.1, CED71738.1, CED71782.1, CED71908.1, CED71938.1, CED72069.1, mshH, CED72408.1
GGDEF domain: CED56669.1, CED56724.1, CED56809.1, CED56810.1, CED56814.1, CED56817.1, CED56834.1, CED56844.1, CED56874.1, CED56904.1, CED56916.1, CED56931.1, CED56933.1, CED56937.1, CED56977.1, CED56978.1, CED57042.1, CED57063.1, CED57205.1, CED57211.1, CED57404.1, CED57451.1, CED57488.1, CED57509.1, CED57608.1, CED57729.1, CED57742.1, CED57778.1, CED57793.1, CED57816.1, CED70186.1, CED70191.1, CED70331.1, CED70436.1, CED70581.1, CED70672.1, CED70843.1, CED71041.1, CED71068.1, CED71277.1, CED71285.1, CED71473.1, CED71478.1, CED71482.1, CED71496.1, CED71505.1, CED71636.1, CED71677.1, CED71738.1, CED71782.1, CED71908.1, CED71938.1, CED72069.1, mshH, CED72408.1
GGDEF domain: CED56669.1, CED56724.1, CED56809.1, CED56810.1, CED56814.1, CED56817.1, CED56834.1, CED56844.1, CED56874.1, CED56904.1, CED56931.1, CED56933.1, CED56937.1, CED56977.1, CED56978.1, CED57042.1, CED57063.1, CED57205.1, CED57211.1, CED57451.1, CED57488.1, CED57509.1, CED57608.1, CED57729.1, CED57742.1, CED57778.1, CED57793.1, CED57816.1, CED70186.1, CED70191.1, CED70331.1, CED70436.1, CED70581.1, CED71041.1, CED71068.1, CED71277.1, CED71285.1, CED71473.1, CED71478.1, CED71496.1, CED71505.1, CED71636.1, CED71677.1, CED71738.1, CED71782.1, CED71908.1, CED71938.1, CED72069.1, mshH, CED72408.1
GGDEF domain: CED56669.1, CED56724.1, CED56809.1, CED56814.1, CED56817.1, CED56834.1, CED56844.1, CED56931.1, CED56937.1, CED56977.1, CED56978.1, CED57063.1, CED57205.1, CED57211.1, CED57451.1, CED57488.1, CED57509.1, CED57608.1, CED57729.1, CED57742.1, CED57793.1, CED57816.1, CED70186.1, CED70191.1, CED70331.1, CED70436.1, CED70581.1, CED71041.1, CED71068.1, CED71277.1, CED71285.1, CED71473.1, CED71478.1, CED71505.1, CED71636.1, CED71677.1, CED71738.1, CED71782.1, CED71908.1, CED71938.1, CED72069.1, mshH, CED72408.1
GGDEF domain: CED56669.1, CED56724.1, CED56809.1, CED56814.1, CED56817.1, CED56834.1, CED56844.1, CED56931.1, CED56937.1, CED56977.1, CED56978.1, CED57063.1, CED57211.1, CED57451.1, CED57509.1, CED57608.1, CED57729.1, CED57742.1, CED57793.1, CED57816.1, CED70186.1, CED70191.1, CED70331.1, CED70436.1, CED70581.1, CED71041.1, CED71068.1, CED71277.1, CED71285.1, CED71473.1, CED71478.1, CED71505.1, CED71636.1, CED71738.1, CED71782.1, CED71908.1, mshH, CED72408.1
GGDEF domain: CED56669.1, CED56814.1, CED56817.1, CED56834.1, CED56844.1, CED56931.1, CED56937.1, CED56977.1, CED56978.1, CED57063.1, CED57211.1, CED57509.1, CED57729.1, CED57742.1, CED57793.1, CED57816.1, CED70186.1, CED70191.1, CED70331.1, CED70436.1, CED70581.1, CED71041.1, CED71068.1, CED71277.1, CED71285.1, CED71473.1, CED71505.1, CED71636.1, CED71738.1, CED71782.1, CED71908.1, mshH, CED72408.1
GGDEF domain: CED56669.1, CED56814.1, CED56817.1, CED56834.1, CED56844.1, CED56937.1, CED57211.1, CED57509.1, CED57729.1, CED57742.1, CED57793.1, CED57816.1, CED70186.1, CED70191.1, CED70331.1, CED70436.1, CED70581.1, CED71041.1, CED71068.1, CED71277.1, CED71285.1, CED71473.1, CED71505.1, CED71636.1, CED71738.1, CED71908.1, mshH, CED72408.1
EAL domain, and Domain present in phytochromes and cGMP-specific phosphodiesterases.: CED56814.1, CED56817.1, CED56834.1, CED56844.1, CED56937.1, CED57211.1, CED57509.1, CED57729.1, CED57742.1, CED57793.1, CED57816.1, CED70186.1, CED70436.1, CED70581.1, CED71041.1, CED71068.1, CED71277.1, CED71473.1, CED71505.1, CED71636.1, CED71738.1, mshH, CED72408.1
Mixed, incl. Helicase superfamily 1/2, ATP-binding domain, and Pseudouridine synthase, RluA-like, conserved site: rhlE, dbpA, CED57180.1, CED57181.1, CED57210.1, CED57214.1, tmcA, rhlB, engB, trmH, rph, rnr, rlmB, sfsA, hrpB, rrmJ, rluD, CED70640.1, rhlE-3, rsmF, hrpA, CED71718.1, ppiB-2, rnd, rluC, rpsA, rhlE-4, CED72261.1, CED72362.1, surA, pdxA, ksgA, obg, rluA, rapA, rraA
EAL domain, and Domain present in phytochromes and cGMP-specific phosphodiesterases.: CED56817.1, CED56834.1, CED56937.1, CED57509.1, CED57729.1, CED57742.1, CED57793.1, CED57816.1, CED70186.1, CED70581.1, CED71041.1, CED71277.1, CED71505.1, CED71636.1, CED71738.1, mshH, CED72408.1
Response to anoxia, and GGDEF domain: CED56817.1, CED56937.1, CED57509.1, CED57729.1, CED57742.1, CED70186.1, CED70581.1, CED71041.1, CED71636.1, CED71738.1, CED72408.1
Mixed, incl. Response to anoxia, and PAS-associated, C-terminal: CED56817.1, CED56937.1, CED57509.1, CED57729.1, CED57742.1
Mixed, incl. RNA helicase, DEAD-box type, Q motif, and Pseudouridine synthase, RluA-like, conserved site: rhlE, dbpA, CED57180.1, CED57181.1, CED57210.1, CED57214.1, rhlB, engB, trmH, rlmB, rrmJ, rhlE-3, rsmF, ppiB-2, rluC, rhlE-4, CED72261.1, rluA, rapA, rraA
Mixed, incl. Pseudouridine synthase, RluA-like, conserved site, and RNA helicase, DEAD-box type, Q motif: dbpA, CED57180.1, CED57181.1, CED57210.1, CED57214.1, engB, trmH, rlmB, rrmJ, rsmF, ppiB-2, rluC, rhlE-4
Mixed, incl. rRNA 2-O-methylation, and Pseudouridine synthase, RluC/RluD: engB, rlmB, ppiB-2, rluC, rhlE-4
Mixed, incl. Cellular response to radiation, and CHASE3 domain: CED56724.1, CED56809.1, CED57451.1, CED57608.1, CED71478.1
Mixed, incl. Globin/Protoglobin, and Single Cache domain 2: CED56874.1, CED56904.1, CED56933.1, CED57778.1, CED71496.1
Two-component regulatory system, and His Kinase A (phosphoacceptor) domain: CED56816.1, CED57005.1, CED57401.1, CED57402.1, CED57703.1, CED57704.1, CED57719.1, CED57720.1, CED57759.1, CED57760.1, CED57781.1, CED57782.1, CED57786.1, CED57787.1, CED57791.1, CED57795.1, CED57796.1, CED57804.1, ompR, envZ, CED70328.1, cpxA, CED70352.1, chiS, luxP, luxQ, CED70798.1, CED70999.1, luxU, CED71331.1, CED71332.1, CED71450.1, CED71474.1, CED71668.1, CED71731.1, CED71732.1, torR, CED71796.1, uvrY, CED71839.1, CED71840.1, CED71872.1, varS, arcA, arcB, CED72528.1
Two-component regulatory system, and His Kinase A (phosphoacceptor) domain: CED56816.1, CED57005.1, CED57401.1, CED57402.1, CED57703.1, CED57704.1, CED57719.1, CED57720.1, CED57759.1, CED57760.1, CED57781.1, CED57782.1, CED57786.1, CED57791.1, CED57795.1, CED57804.1, ompR, envZ, cpxA, CED70352.1, chiS, luxP, luxQ, CED70798.1, luxU, CED71331.1, CED71332.1, CED71450.1, CED71668.1, CED71731.1, CED71732.1, torR, CED71796.1, uvrY, CED71839.1, CED71840.1, CED71872.1, varS, arcA, arcB
Two-component regulatory system, and His Kinase A (phosphoacceptor) domain: CED56816.1, CED57005.1, CED57401.1, CED57402.1, CED57703.1, CED57704.1, CED57719.1, CED57720.1, CED57786.1, CED57791.1, CED57795.1, CED57804.1, ompR, envZ, cpxA, CED70352.1, chiS, luxP, luxQ, CED70798.1, luxU, CED71450.1, CED71668.1, CED71731.1, CED71732.1, torR, CED71796.1, uvrY, CED71839.1, CED71840.1, CED71872.1, varS, arcA, arcB
Signal transduction histidine kinase-related protein, C-terminal, and Transcriptional regulatory protein WalR-like: CED56816.1, CED57005.1, CED57401.1, CED57402.1, CED57703.1, CED57704.1, CED57719.1, CED57720.1, CED57786.1, CED57791.1, CED57795.1, CED57804.1, chiS, luxP, luxQ, CED70798.1, luxU, CED71450.1, CED71668.1, CED71731.1, CED71732.1, torR, CED71796.1, uvrY, CED71872.1, varS, arcA, arcB
Phosphoprotein phosphatase activity, and Transcriptional regulatory protein WalR-like: CED56816.1, CED57005.1, CED57719.1, CED57720.1, CED57786.1, CED57791.1, CED57795.1, CED57804.1, chiS, luxP, luxQ, CED70798.1, luxU, CED71450.1, CED71668.1, torR, CED71796.1, uvrY, varS, arcA, arcB
Phosphoprotein phosphatase activity, and Periplasmic binding protein: CED56816.1, CED57005.1, CED57786.1, CED57791.1, CED57795.1, CED57804.1, chiS, luxP, luxQ, luxU, CED71450.1, CED71668.1, uvrY, varS, arcA, arcB
Phosphoprotein phosphatase activity, and DNA-binding transcription activator activity: CED56816.1, CED57005.1, CED57786.1, CED57791.1, CED57795.1, CED57804.1, chiS, CED71450.1, CED71668.1, arcA, arcB
Mixed, incl. Protein autophosphorylation, and Hpt domain: CED56816.1, CED57005.1, CED57791.1, CED57804.1, chiS, CED71668.1
Two-component regulatory system: CED57703.1, CED57704.1, CED71731.1, CED71732.1, CED71872.1
Mixed, incl. DbpA RNA binding domain   , and FtsJ-like methyltransferase: dbpA, CED57210.1, trmH, rrmJ, rsmF
Bacterial regulatory protein, Fis family, and Regulation of nitrogen utilization: pspF, CED57595.1, norR, luxO, glnG, ntrB, glnB, amtB, luxO-2, vasH-2, glnB-2, glnD, rpoN
Regulation of nitrogen utilization, and PAS fold: glnG, ntrB, glnB, amtB, glnB-2, glnD
Sigma-54 interaction domain, conserved site: pspF, luxO, luxO-2, vasH-2, rpoN
Positive regulation of locomotion, and DHH phosphoesterase superfamily: CED56884.1, CED57035.1, CED57036.1, rhlE-2, CED71687.1
